Organism: Marchantia polymorpha
Source: MapMan bin assignment (PLAZA 5.0)

Genes assigned to this bin (2):
- Mapoly0027s0185
- Mapoly0124s0024

MapMan bin: Cell cycle organisation > cell cycle control > cyclin-dependent regulation > cyclin-dependent protein kinase complex > catalytic component CDKC
Identifier: 13.1.1.2.3
Parent bin: Cell cycle organisation > cell cycle control > cyclin-dependent regulation > cyclin-dependent protein kinase complex
